MapMan bin: Chromatin organisation > post-translational histone modification > histone acetylation > NuA4 histone acetyltransferase complex > helicase component RVB
Species: Arabidopsis thaliana
Database: MapMan bin assignment (MapMan store resource 532)
Identifier: 12.3.2.1.4
Parent bin: Chromatin organisation > post-translational histone modification > histone acetylation > NuA4 histone acetyltransferase complex

Genes assigned to this bin (3):
- RIN1 (P-loop containing nucleoside triphosphate hydrolases superfamily protein)
- AT5G67630 (P-loop containing nucleoside triphosphate hydrolases superfamily protein)
- AT3G49830 (P-loop containing nucleoside triphosphate hydrolases superfamily protein)
